Ubiquinone and other terpenoid-quinone biosynthesis in [Acidiphilium] sp. CAG:727 (metagenomic species pangenome msp_1266)
Subsystem of Gut microbiome atlas model msp_1266, a genome-scale metabolic model of [Acidiphilium] sp. CAG:727 (metagenomic species pangenome msp_1266). It holds 11 reactions.
The model file names no subsystems; reactions are grouped by the subsystem or pathway that their identifiers have in BiGG, VMH, KEGG or MetaCyc, so a group may be only a fragment of its pathway.

reaction | equation | compartment | EC | gene rule | PMID
rxn00527: L-Tyrosine:2-oxoglutarate aminotransferase | 2-Oxoglutarate + L-Tyrosine <=> L-Glutamate + p-hydroxyphenylpyruvate | cytosol | 2.6.1.1, 2.6.1.1, 2.6.1.9, 2.6.1.5, 2.6.1.57, 2.6.1.9 | - | -
rxn01258: Chorismate hydroxymutase | Chorismate <=> Isochorismate | cytosol | 5.4.4.2, 5.4.99.6 | - | -
rxn11702: 2-succinyl-5-enolpyruvyl-6-hydroxy-3-cyclohexene-1-carboxylate | 2-Oxoglutarate + H+ + Isochorismate => CO2 + 2-Succinyl-5-enolpyruvyl-6-hydroxy-3-cyclohexene-1-carboxylate | cytosol | 2.2.1.9 | - | -
rxn11703: 2-succinyl-6-hydroxy-2,4-cyclohexadiene-1-carboxylate synthase | 2-Succinyl-5-enolpyruvyl-6-hydroxy-3-cyclohexene-1-carboxylate => Pyruvate + SHCHC | cytosol | 4.2.99.20 | - | -
rxn02832: O-succinylbenzoate-CoA synthase | SHCHC => H2O + Succinylbenzoate | cytosol | 4.2.1.-, 4.2.1.113 | - | -
rxn03395: 2-octaprenyl-6-hydroxyphenol methylase | S-Adenosyl-L-methionine + 2-Octaprenyl-6-hydroxyphenol => S-Adenosyl-homocysteine + H+ + 2-Octaprenyl-6-methoxyphenol | cytosol | 2.1.1.64 | - | -
rxn11946: 3-demethylubiquinone-9 3-o-methyltransferase | S-Adenosyl-L-methionine + 2-Octaprenyl-3-methyl-5-hydroxy-6-methoxy-1,4-benzoquinone <=> S-Adenosyl-homocysteine + Ubiquinone-8 | cytosol | 2.1.1.64 | - | -
rxn14029: S-adenosyl-L-methionine:3-polyprenylcatechol 1-O-methyltransferase | S-Adenosyl-L-methionine + 3-Polyprenylcatechol <=> S-Adenosyl-homocysteine + 2-Polyprenyl-6-methoxyphenol | cytosol | 2.1.1.- | - | -
rxn03397 | S-Adenosyl-L-methionine + 2-Octaprenyl-6-methoxy-1,4-benzoquinone => S-Adenosyl-homocysteine + H+ + 2-Octaprenyl-3-methyl-6-methoxy-1,4-benzoquinone | cytosol | 2.1.1.- | - | -
rxn04674 | S-Adenosyl-L-methionine + Demethylphylloquinone => S-Adenosyl-homocysteine + H+ + Vitamin K1 | cytosol | 2.1.1.- | - | -
rxn06831: s-adenosylmethione:2-demethylmenaquinol methyltransferase | S-Adenosyl-L-methionine + H+ + 2dmmq7 => S-Adenosyl-homocysteine + mql7 | cytosol | 2.1.1.- | - | -